GMP biosynthesis in Pseudidiomarina woesei

Class: Purine metabolism. Proteins placed by automatic annotation (unreviewed entries).

Sub-pathway: GMP from XMP (L-Gln route)
Step 1 of 1: GMP synthase (glutamine-hydrolyzing) (EC 6.3.5.2). Genes: guaA (Ga0061064_1921, A0A0K6H9V4)
  XMP + L-glutamine + ATP + H2O = GMP + L-glutamate + AMP + diphosphate + 2 H(+) [RHEA:11680]
